EMBL GEMs Blastochloris viridis ATCC 19567, a genome-scale metabolic model of Blastochloris viridis ATCC 19567: subsystems with one or two reactions
The model file names no subsystems; reactions are grouped by the subsystem or pathway that their identifiers have in BiGG, VMH, KEGG or MetaCyc, so a group may be only a fragment of its pathway.

Ubiquinone and other terpenoid-quinone biosynthesis
- 2-Oxoglutarate + H+ + Isochorismate => 2-Succinyl-6-hydroxy-2,4-cyclohexadiene-1-carboxylate + CO2 + Pyruvate in the cytosol. 2 succinyl 6 hydroxy 2 4 cyclohexadiene 1 carboxylate synthase (EC 2.2.1.9, 2.5.1.64, 4.1.1.71), encoded by WP_055036616.1.

Benzoate degradation
- Coenzyme A + 3-Oxoadipyl-CoA => Acetyl-CoA + Succinyl-CoA in the cytosol. 3-oxoadipyl-CoA thiolase (EC 2.3.1.174), encoded by WP_055036007.1 or WP_055037241.1.

Urea cycle and metabolism of amino groups
- 4-Aminobutanal + H2O + Nicotinamide adenine dinucleotide phosphate => 4-Aminobutanoate + 2 H+ + Nicotinamide adenine dinucleotide phosphate - reduced in the cytosol. 4-Aminobutyraldehyde:NAD+ oxidoreductase (EC 1.2.1.3), encoded by WP_055036788.1.

Propanoate metabolism
- ATP + Coenzyme A + Propionate (n-C3:0) => AMP + Propanoyl-CoA + Diphosphate in the cytosol. Acetyl-CoA synthase (propionate) (EC 6.2.1.17), encoded by WP_055035957.1 or WP_055038335.1.
- Coenzyme A + Nicotinamide adenine dinucleotide + (S)-Methylmalonate semialdehyde => CO2 + Nicotinamide adenine dinucleotide - reduced + Propanoyl-CoA in the cytosol. (S)-Methylmalonate semialdehyde:NAD+ oxidoreductase (CoA-propanoylating) (EC 1.2.1.27), no gene assigned.

Pyruvate Met
- Acetyl phosphate + H2O => Acetate + H+ + Phosphate in the cytosol. Acylphosphatase (2) (EC 3.6.1.7), encoded by WP_055037032.1.

Nucleotides
- DAMP + DATP <=> 2 DADP in the cytosol. Adenylate kinase (d form), encoded by WP_055037014.1.
- ATP + H+ + Sulfate => Adenosine 5'-phosphosulfate + Diphosphate in the cytosol. Sulfate adenylyltransferase (EC 2.7.7.4), encoded by WP_055037533.1 and WP_082417203.1.

Coenzymes and prosthetic groups
- 5-amino-1-(5-phospho-D-ribosyl)imidazole + H2O => 4-Amino-5-hydroxymethyl-2-methylpyrimidine + Glycolaldehyde + 0.5 O2 + Phosphate in the cytosol. 4 amino 5 hydroxymethyl 2 methylpyrimidine synthetase, encoded by WP_055038339.1.

Purine metabolism (De novo)
- 5-amino-1-(5-phospho-D-ribosyl)imidazole + ATP + CO2 + H2O => 5-amino-1-(5-phospho-D-ribosyl)imidazole-4-carboxylate + ADP + 2 H+ + Phosphate in the cytosol. Phosphoribosylaminoimidazole carboxylase  ATP dependent, encoded by WP_055038092.1 and WP_082417136.1.

IMP Biosynthesis
- 5-amino-1-(5-phospho-D-ribosyl)imidazole + CO2 <=> 5-amino-1-(5-phospho-D-ribosyl)imidazole-4-carboxylate + H+ in the cytosol. Phosphoribosylaminoimidazole carboxylase (EC 4.1.1.21), encoded by WP_055038092.1 and WP_082417136.1.

Stickland Reaction
- 2-Oxoglutarate + D-Alanine <=> D-Glutamate + Pyruvate in the cytosol. D-alanine transaminase (EC 2.6.1.21), encoded by WP_055037418.1.

Redox Metabolism
- Formaldehyde + H2O + Nicotinamide adenine dinucleotide => Formate + 2 H+ + Nicotinamide adenine dinucleotide - reduced in the cytosol. Aldehyde dehydrogenase  formaldehyde  NAD (EC 1.2.1.46), encoded by WP_055037315.1.
- Formyl-CoA + H2O => Coenzyme A + Formate + H+ in the cytosol. Formyl coa hydrolase (EC 3.1.2.10), no gene assigned.

Tryptophan metabolism
- H2O + Nicotinamide adenine dinucleotide + Indole 3 acetaldehyde => 2 H+ + Nicotinamide adenine dinucleotide - reduced + Indole 3 acetate in the cytosol. Aldehyde dehydrogenase (indole-3-acetaldehyde, NAD) (EC 1.2.1.3), no gene assigned.
- 2-Oxoglutarate + L-Tryptophan <=> L-Glutamate + Indolepyruvate in the cytosol. Tryptophan transaminase (EC 2.6.1.27), encoded by WP_082416933.1.

Glycine, serine and threonine metabolism
- Betaine aldehyde + H2O + Nicotinamide adenine dinucleotide => Glycine betaine + 2 H+ + Nicotinamide adenine dinucleotide - reduced in the cytosol. Betaine-aldehyde dehydrogenase (EC 1.2.1.8), no gene assigned.
- Hydrogen sulfide + L-Serine => L-Cysteine + H2O in the cytosol. L-cysteine (EC 4.2.1.22), encoded by WP_055038604.1.

Other Amino Acid Metabolism
- Choline + Nicotinamide adenine dinucleotide => Betaine aldehyde + H+ + Nicotinamide adenine dinucleotide - reduced in the cytosol. Choline dehydrogenase (EC 1.1.1.1), encoded by WP_055036789.1.

Pyrimidine metabolism
- DCMP + H+ + H2O <=> DUMP + Ammonium in the cytosol. DCMP deaminase (EC 3.5.4.12), encoded by WP_082416502.1.

Purine metabolism
- ATP + Deoxyguanosine => ADP + DGMP + H+ in the cytosol. Deoxyguanosine kinase (EC 2.7.1.113, 2.7.1.145, 2.7.1.74), no gene assigned.

Folate biosynthesis
- Dihydroneopterin => Glycolaldehyde + 2 Amino 4 hydroxy 6 hydroxymethyl 7 8 dihydropteridine in the cytosol. Dihydroneopterin aldolase, encoded by WP_055038015.1.
- 4-Aminobenzoate + 2 Amino 4 hydroxy 6 hydroxymethyl 7 8 dihydropteridine => Dihydropteroate + H2O in the cytosol. Dihydropteroate synthase, encoded by WP_055038014.1.

Phenylacetyl-CoA pathway
- Coenzyme A + 2 H2O + 1,2-Dihydroxy-1,2-dihydrophenylacetyl-CoA => (3S)-3-Hydroxyadipyl-CoA + Acetyl-CoA + H+ + H2 in the cytosol. 1,2-Dihydroxy-1,2-dihydrophenylacetyl-CoA Hydratase/Isomerase/Ketothiolase complex, no gene assigned.

Riboflavin metabolism
- GTP + 3 H2O => Formate + 2 H+ + Diphosphate + 2 5 Diamino 6 hydroxy 4 5 phosphoribosylamino pyrimidine in the cytosol. GTP cyclohydrolase II, encoded by WP_055037452.1 or WP_055038327.1.
- H+ + H2O + 2 5 Diamino 6 hydroxy 4 5 phosphoribosylamino pyrimidine => 5-Amino-6-(5'-phosphoribosylamino)uracil + Ammonium in the cytosol. Diaminohydroxyphosphoribosylaminopyrimidine deaminase, no gene assigned.

Galactose metabolism
- H2O + Tryptophanyl-beta-D-glucuronide => D-Glucuronate + H+ + L-Tryptophan in the cytosol. Beta-glucuronidase (tryptophanyl), no gene assigned.
- L-Tryptophan + UDP-D-glucuronate <=> UDP + Tryptophanyl-beta-D-glucuronide in the cytosol. Glucuronosyltransferase (tryptophanyl), no gene assigned.

Glutamate metabolism
- ATP + L-Glutamate + Ammonium => ADP + L-Glutamine + H+ + Phosphate in the cytosol. Glutamine synthetase (EC 6.3.1.2), encoded by WP_055036713.1 or WP_055038139.1.
- 2-Oxoglutarate + L-Glutamine + H+ + Nicotinamide adenine dinucleotide phosphate - reduced => 2 L-Glutamate + Nicotinamide adenine dinucleotide phosphate in the cytosol. Glutamate synthase (NADPH) (EC 1.4.1.13), encoded by WP_055037954.1 and WP_055037955.1.

Glyoxylate and dicarboxylate metabolism
- Glycolate + O2 => Glyoxylate + Hydrogen peroxide in the cytosol. Glycolate oxidase (EC 1.1.3.15), no gene assigned.
- Glyoxylate + H2O + Nicotinamide adenine dinucleotide => 2 H+ + Nicotinamide adenine dinucleotide - reduced + Oxalate in the cytosol. Glyoxylate oxidase, encoded by WP_055036788.1.

Glycerolipid metabolism
- D-Glyceraldehyde + H2O + Nicotinamide adenine dinucleotide => (R)-Glycerate + 2 H+ + Nicotinamide adenine dinucleotide - reduced in the cytosol. D-Glyceraldehyde dehydrogenase (EC 1.2.1.3), encoded by WP_055036788.1.

Glutathione metabolism
- Reduced glutathione + H2O => Cys-Gly + L-Glutamate in the cytosol. Glutathione hydralase (periplasmic) (EC 3.4.19, 3.4.19.13), no gene assigned.

Butanoate metabolism
- CO2 + H2O <=> H+ + Bicarbonate in the cytosol. HCO3 equilibration reaction (EC 4.2.1.1), encoded by WP_055038536.1 (can also be spontaneous).

ICIT transport
- H+ [extracellular space] + Isocitrate [extracellular space] <=> H+ [cytosol] + Isocitrate [cytosol]. Isocitrate transport inout via proton symport, no gene assigned.

Carbohydrates and related molecules
- ATP + 2-Inosose => ADP + Dihydroxyacetone phosphate + 2 H+ + Malonate semialdehyde in the cytosol. Inositol catabolic reactions  lumped, no gene assigned.
- 2 H2O + Dextrin => 2 D-Glucose in the cytosol. Maltodextrin glucosidase  dextrin, encoded by WP_055038868.1.

Starch and sucrose metabolism
- H2O + Maltose => 2 D-Glucose in the cytosol. Alpha glucosidase (EC 3.2.1.20), encoded by WP_055038868.1.

Polyprenyl Metabolism
- 2-C-methyl-D-erythritol 2,4-cyclodiphosphate + H+ => 1-hydroxy-2-methyl-2-(E)-butenyl 4-diphosphate + H2O in the cytosol. 2C-methyl-D-erythritol 2,4 cyclodiphosphate dehydratase, encoded by WP_082416526.1.

Inositol phosphate metabolism
- D-Glucose 6-phosphate => 1D-myo-Inositol 1-phosphate in the cytosol. Myo Inositol 1 phosphate synthase (EC 5.5.1.4), no gene assigned.

1 2 Propanediol Catabolism
- Coenzyme A + Nicotinamide adenine dinucleotide + Propanal <=> H+ + Nicotinamide adenine dinucleotide - reduced + Propanoyl-CoA in the cytosol. Methylmalonate-semialdehyde dehydrogenase (propanol) (EC 1.2.1.87), encoded by WP_055036553.1.

Inositol Metabolism
- Coenzyme A + Malonate semialdehyde + Nicotinamide adenine dinucleotide => Acetyl-CoA + CO2 + Nicotinamide adenine dinucleotide - reduced in the cytosol. Methylmalonate-semialdehyde dehydrogenase (malonic semialdehyde) (EC 1.2.1.27), encoded by WP_055036553.1.

Other
- H+ + Ammonia <=> Ammonium in the cytosol. Ammomnium proton dissociation, spontaneous (no gene).

Biomass and maintenance functions
- ATP + H2O => ADP + H+ + Phosphate in the cytosol. Nucleoside-triphosphatase (ATP) (EC 3.6.4.9), encoded by WP_055038097.1 or WP_055038256.1.
- ATP + H2O => ADP + H+ + Phosphate in the cytosol. ATP maintenance requirement (EC 3.6.1.15, 3.6.1.3, 3.6.1.5), spontaneous (no gene).

Nitrite metabolism
- Nitrate + Reduced thioredoxin => H2O + Nitrite + Oxidized thioredoxin in the cytosol. NTRARz, encoded by WP_055036164.1.

Photorespiration/Glyoxylate Degredation
- H+ + Oxalate => CO2 + Formate in the cytosol. Oxalate decarboxylase (EC 4.1.1.2), no gene assigned.

Phenylalanine metabolism
- H2 + O2 + Phenylacetyl-CoA => 1,2-Dihydroxy-1,2-dihydrophenylacetyl-CoA in the cytosol. Phenylacetyl-CoA oxygenase/reductase, no gene assigned.

Respiration
- ATP + Diphosphate => ADP + Inorganic triphosphate in the cytosol. Polyphosphate kinase, encoded by WP_055036746.1 or WP_055036782.1.
- ATP + Phosphate => ADP + Diphosphate in the cytosol. Polyphosphate kinase, encoded by WP_055036782.1.

Putative Transporters
- H+ [extracellular space] + Phenylpropanoate [extracellular space] <=> H+ [cytosol] + Phenylpropanoate [cytosol]. 3-phenylpropionate transport via proton symport, reversible, encoded by WP_082416704.1.

Nucleotides and nucleic acids
- ATP + N2-Formyl-N1-(5-phospho-D-ribosyl)glycinamide + L-Glutamine + H2O => ADP + 2-(Formamido)-N1-(5-phospho-D-ribosyl)acetamidine + L-Glutamate + 2 H+ + Phosphate in the cytosol. Phosphoribosylformylglycinamidine synthase (EC 6.3.5.3), encoded by WP_055036705.1 and WP_055036707.1 and WP_055036708.1.

Calvin cycle/Pentose phosphate pathway
- ATP + D-Ribulose 5-phosphate => ADP + H+ + D-Ribulose 1,5-bisphosphate in the cytosol. Phosphoribulokinase (EC 2.7.1.19), no gene assigned.

Vitamin B6 metabolism
- O2 + Pyridoxine => Hydrogen peroxide + Pyridoxal in the cytosol. Pyridoxine oxidase (EC 1.4.3.5), encoded by WP_055037457.1 or WP_055038693.1.

Carbon fixation
- O2 + D-Ribulose 1,5-bisphosphate => 2-Phosphoglycolate + 3-Phospho-D-glycerate + 2 H+ in the cytosol. Ribulose-bisphosphate carboxylase (EC 4.1.1.39), encoded by WP_055036351.1 and WP_055036352.1.

Pentose and glucuronate interconversions
- ATP + D-Ribulose => ADP + H+ + D-Ribulose 5-phosphate in the cytosol. RBK Dr (EC 2.7.1.16, 2.7.1.47), no gene assigned.

Secondary transporters
- H+ [extracellular space] + D-Sorbitol [extracellular space] => H+ [cytosol] + D-Sorbitol [cytosol]. D sorbitol transport in via proton symport, no gene assigned.

Alanine, aspartate and glutamate metabolism
- Pyruvate + L-Serine <=> L-Alanine + Hydroxypyruvate in the cytosol. Serine-pyruvate aminotransferase (EC 2.6.1.51), no gene assigned.

Oxidoreduction of electron transfer metabolites
- H+ + Nicotinamide adenine dinucleotide phosphate - reduced + Succinyl-CoA <=> Coenzyme A + Nicotinamide adenine dinucleotide phosphate + Succinic semialdehyde in the cytosol. Succinyl-coA reductase (NADPH) (EC 1.2.1.76), encoded by WP_055037348.1.

SUCC transport
- ATP [cytosol] + H2O [cytosol] + Succinate [extracellular space] => ADP [cytosol] + H+ [cytosol] + Phosphate [cytosol] + Succinate [cytosol]. Succinate transport via ABC system, encoded by WP_082416590.1.

SUC transport
- ATP [cytosol] + H2O [cytosol] + Sucrose [extracellular space] => ADP [cytosol] + H+ [cytosol] + Phosphate [cytosol] + Sucrose [cytosol]. Sucrose transport in via ABC transport, no gene assigned.

Sulfur Cysteine and methionine metabolism
- 8 H+ + Sulfite + 6 Reduced ferredoxin => 3 H2O + Hydrogen sulfide + 6 Oxidized ferredoxin in the cytosol. Ferredoxin-sulfite reductase (EC 1.8.7.1), no gene assigned.

Cofactor and Prosthetic Group Metabolism
- Hydrogen peroxide + Reduced thioredoxin => 2 H2O + Oxidized thioredoxin in the cytosol. Hydrogen peroxide reductase (thioredoxin) (EC 1.11.1.16), encoded by WP_055036784.1 and WP_055038452.1.